Membrane Lipid Metabolism in Microbacterium indicum DSM 19969
Subsystem of EMBL GEMs Microbacterium indicum DSM 19969, a genome-scale metabolic model of Microbacterium indicum DSM 19969. It holds 45 reactions and 7 genes.
The model file names no subsystems; reactions are grouped by the subsystem or pathway that their identifiers have in BiGG, VMH, KEGG or MetaCyc, so a group may be only a fragment of its pathway.

1. Acyl-CoA dehydrogenase (hexanoyl-CoA) (ACOAD2f), EC 1.3.99.3
   FAD + Hexanoyl-CoA (n-C6:0CoA) ⇌ FADH2 + Trans-Hex-2-enoyl-CoA  (cytosol)

2. 3-hydroxyacyl-CoA dehydratase (3-hydroxyhexanoyl-CoA) (ECOAH2), EC 4.2.1.74
   (S)-3-Hydroxyhexanoyl-CoA ⇌ H2O + Trans-Hex-2-enoyl-CoA  (cytosol)
   Genes: WP_029149977.1

3. Acyl-CoA dehydrogenase (octanoyl-CoA) (ACOAD3f), EC 1.3.99.3
   FAD + Octanoyl-CoA (n-C8:0CoA) ⇌ FADH2 + Trans-Oct-2-enoyl-CoA  (cytosol)

4. 3-hydroxyacyl-CoA dehydratase (3-hydroxyoctanoyl-CoA) (ECOAH3), EC 4.2.1.74
   (S)-3-Hydroxyoctanoyl-CoA ⇌ H2O + Trans-Oct-2-enoyl-CoA  (cytosol)
   Genes: WP_029149977.1

5. Acyl-CoA dehydrogenase (dodecanoyl-CoA) (ACOAD5f), EC 1.3.99.3
   Dodecanoyl-CoA (n-C12:0CoA) + FAD → Trans-Dodec-2-enoyl-CoA + FADH2  (cytosol)

6. 3-hydroxyacyl-CoA dehydratase (3-hydroxydodecanoyl-CoA) (ECOAH5), EC 4.2.1.74
   (S)-3-Hydroxydodecanoyl-CoA ⇌ Trans-Dodec-2-enoyl-CoA + H2O  (cytosol)
   Genes: WP_029149977.1

7. Acetyl-CoA C-acetyltransferase (ACACT1r), EC 2.3.1.9
   2 Acetyl-CoA ⇌ Acetoacetyl-CoA + CoA  (cytosol)
   Genes: WP_029149976.1 or WP_029150067.1

8. 3-hydroxyacyl-CoA dehydrogenase (acetoacetyl-CoA) (HACD1), EC 1.1.1.35
   Acetoacetyl-CoA + H+ + NADH ⇌ (S)-3-Hydroxybutanoyl-CoA + NAD+  (cytosol)
   Genes: WP_029149977.1 or WP_036319648.1

9. 3-hydroxyacyl-CoA dehydratase (3-hydroxybutanoyl-CoA) (ECOAH1), EC 4.2.1.55
   (S)-3-Hydroxybutanoyl-CoA ⇌ Crotonoyl-CoA + H2O  (cytosol)
   Genes: WP_029149977.1

10. 3-hydroxyacyl-CoA dehydrogenase (acetoacetyl-CoA) (HACD1i), EC 1.1.1.35
   (S)-3-Hydroxybutanoyl-CoA + NAD+ → Acetoacetyl-CoA + H+ + NADH  (cytosol)
   Genes: WP_029149977.1

11. 3-ketoacyl-CoA thiolase (KAT1), EC 2.3.1.9
   Acetoacetyl-CoA + CoA → 2 Acetyl-CoA  (cytosol)
   Genes: WP_029149976.1

12. Acetyl-CoA C-acyltransferase (butanoyl-CoA) (r) (ACACT2r), EC 2.3.1.9
   Acetyl-CoA + Butanoyl-CoA ⇌ 3-Oxohexanoyl-CoA + CoA  (cytosol)
   Genes: WP_029149976.1

13. 3-hydroxyacyl-CoA dehydrogenase (3-oxohexanoyl-CoA) (HACD2), EC 1.1.1.35
   3-Oxohexanoyl-CoA + H+ + NADH ⇌ (S)-3-Hydroxyhexanoyl-CoA + NAD+  (cytosol)
   Genes: WP_029149977.1 or WP_036319648.1

14. 3-hydroxyacyl-CoA dehydrogenase (3-oxohexanoyl-CoA) (HACD2i), EC 1.1.1.35
   (S)-3-Hydroxyhexanoyl-CoA + NAD+ → 3-Oxohexanoyl-CoA + H+ + NADH  (cytosol)
   Genes: WP_029149977.1

15. Acetyl-CoA C-acyltransferase (hexanoyl-CoA) (r) (ACACT3r), EC 2.3.1.9
   Acetyl-CoA + Hexanoyl-CoA (n-C6:0CoA) ⇌ 3-Oxooctanoyl-CoA + CoA  (cytosol)
   Genes: WP_029149976.1

16. 3-hydroxyacyl-CoA dehydrogenase (3-oxooctanoyl-CoA) (HACD3), EC 1.1.1.35
   3-Oxooctanoyl-CoA + H+ + NADH ⇌ (S)-3-Hydroxyoctanoyl-CoA + NAD+  (cytosol)
   Genes: WP_029149977.1 or WP_036319648.1

17. 3-hydroxyacyl-CoA dehydrogenase (3-oxooctanoyl-CoA) (HACD3i), EC 1.1.1.35
   (S)-3-Hydroxyoctanoyl-CoA + NAD+ → 3-Oxooctanoyl-CoA + H+ + NADH  (cytosol)
   Genes: WP_029149977.1

18. Acetyl-CoA C-acyltransferase (octanoyl-CoA) (r) (ACACT4r), EC 2.3.1.9
   Acetyl-CoA + Octanoyl-CoA (n-C8:0CoA) ⇌ 3-Oxodecanoyl-CoA + CoA  (cytosol)
   Genes: WP_029149976.1

19. 3-hydroxyacyl-CoA dehydrogenase (3-oxodecanoyl-CoA) (HACD4), EC 1.1.1.35
   3-Oxodecanoyl-CoA + H+ + NADH ⇌ (S)-3-Hydroxydecanoyl-CoA + NAD+  (cytosol)
   Genes: WP_029149977.1 or WP_036319648.1

20. 3-hydroxyacyl-CoA dehydratase (3-hydroxydecanoyl-CoA) (ECOAH4), EC 4.2.1.74
   (S)-3-Hydroxydecanoyl-CoA ⇌ Trans-Dec-2-enoyl-CoA + H2O  (cytosol)
   Genes: WP_029149977.1

21. Acyl-CoA dehydrogenase (decanoyl-CoA) (ACOAD4f), EC 1.3.99.3
   Decanoyl-CoA (n-C10:0CoA) + FAD ⇌ Trans-Dec-2-enoyl-CoA + FADH2  (cytosol)

22. 3-hydroxyacyl-CoA dehydrogenase (3-oxodecanoyl-CoA) (HACD4i), EC 1.1.1.35
   (S)-3-Hydroxydecanoyl-CoA + NAD+ → 3-Oxodecanoyl-CoA + H+ + NADH  (cytosol)
   Genes: WP_029149977.1

23. Acetyl-CoA C-acyltransferase (dodecanoyl-CoA) (r) (ACACT6r), EC 2.3.1.9
   Acetyl-CoA + Dodecanoyl-CoA (n-C12:0CoA) ⇌ 3-Oxotetradecanoyl-CoA + CoA  (cytosol)
   Genes: WP_029149976.1

24. 3-hydroxyacyl-CoA dehydrogenase (3-oxotetradecanoyl-CoA) (HACD6), EC 1.1.1.35
   3-Oxotetradecanoyl-CoA + H+ + NADH ⇌ (S)-3-Hydroxytetradecanoyl-CoA + NAD+  (cytosol)
   Genes: WP_029149977.1 or WP_036319648.1

25. 3-hydroxyacyl-CoA dehydratase (3-hydroxytetradecanoyl-CoA) (ECOAH6), EC 4.2.1.74
   (S)-3-Hydroxytetradecanoyl-CoA ⇌ H2O + Trans-Tetradec-2-enoyl-CoA  (cytosol)
   Genes: WP_029149977.1

26. 3-hydroxyacyl-CoA dehydrogenase (3-oxotetradecanoyl-CoA) (HACD6i), EC 1.1.1.35
   (S)-3-Hydroxytetradecanoyl-CoA + NAD+ → 3-Oxotetradecanoyl-CoA + H+ + NADH  (cytosol)
   Genes: WP_029149977.1

27. Acetyl-CoA C-acyltransferase (tetradecanoyl-CoA) (r) (ACACT7r), EC 2.3.1.9
   Acetyl-CoA + Tetradecanoyl-CoA (n-C14:0CoA) ⇌ 3-Oxohexadecanoyl-CoA + CoA  (cytosol)
   Genes: WP_029149976.1

28. 3-hydroxyacyl-CoA dehydrogenase (3-oxohexadecanoyl-CoA) (HACD7), EC 1.1.1.35
   3-Oxohexadecanoyl-CoA + H+ + NADH ⇌ (S)-3-Hydroxyhexadecanoyl-CoA + NAD+  (cytosol)
   Genes: WP_029149977.1 or WP_036319648.1

29. 3-hydroxyacyl-CoA dehydratase (3-hydroxyhexadecanoyl-CoA) (ECOAH7), EC 4.2.1.74
   (S)-3-Hydroxyhexadecanoyl-CoA ⇌ H2O + Trans-Hexadec-2-enoyl-CoA  (cytosol)
   Genes: WP_029149977.1

30. 3-hydroxyacyl-CoA dehydrogenase (3-oxohexadecanoyl-CoA) (HACD7i), EC 1.1.1.35
   (S)-3-Hydroxyhexadecanoyl-CoA + NAD+ → 3-Oxohexadecanoyl-CoA + H+ + NADH  (cytosol)
   Genes: WP_029149977.1

31. Acetyl-CoA acyltransferase (hexadecanoyl-CoA), (r) (ACACT8r)
   3-Oxooctadecanoyl-CoA + CoA ⇌ Acetyl-CoA + Palmitoyl-CoA (n-C16:0CoA)  (cytosol)
   Genes: WP_029149976.1

32. Acetyl-CoA carboxylase (ACCOAC), EC 6.4.1.2
   Acetyl-CoA + ATP + Bicarbonate → ADP + H+ + Malonyl-CoA + Phosphate  (cytosol)

33. Malonyl-CoA-ACP transacylase (MCOATA), EC 2.3.1.86
   Acyl carrier protein + Malonyl-CoA ⇌ CoA + Malonyl-[acyl-carrier protein]  (cytosol)
   Genes: WP_029149883.1

34. Fatty acid biosynthesis (n-C12:0) (C120SN)
   Acetoacetyl-ACP + 14 H+ + 4 Malonyl-[acyl-carrier protein] + 10 NADPH → 4 Acyl carrier protein + 4 CO2 + Dodecanoyl-ACP (n-C12:0ACP) + 5 H2O + 10 NADP+  (cytosol)

35. Acetyl-CoA ACP transacylase (ACOATA), EC 2.3.1.86
   Acyl carrier protein + Acetyl-CoA ⇌ Acetyl-ACP + CoA  (cytosol)
   Genes: WP_029149880.1

36. Beta-ketoacyl-ACP synthase (KAS14), EC 2.3.1.86
   Acetyl-ACP + H+ + Malonyl-[acyl-carrier protein] → Acyl carrier protein + Acetoacetyl-ACP + CO2  (cytosol)
   Genes: WP_029149880.1

37. 3-hydroxy-myristoyl-ACP synthesis (KAS16)
   Dodecanoyl-ACP (n-C12:0ACP) + 2 H+ + Malonyl-[acyl-carrier protein] + NADPH → (R)-3-Hydroxytetradecanoyl-[acyl-carrier protein] + Acyl carrier protein + CO2 + NADP+  (cytosol)
   Genes: WP_029149880.1 and WP_029151351.1

38. Beta-ketoacyl-ACP synthase (2) (KAS15), EC 2.3.1.180
   Acetyl-CoA + H+ + Malonyl-[acyl-carrier protein] → Acetoacetyl-ACP + CO2 + CoA  (cytosol)
   Genes: WP_029149880.1

39. Malonyl-ACP decarboxylase (MACPD), EC 4.1.1.87
   H+ + Malonyl-[acyl-carrier protein] → Acetyl-ACP + CO2  (cytosol)
   Genes: WP_029149880.1

40. Acetyl-CoA C-acyltransferase (decanoyl-CoA) (r) (ACACT5r), EC 2.3.1.9
   3-Oxododecanoyl-CoA + CoA → Acetyl-CoA + Decanoyl-CoA (n-C10:0CoA)  (cytosol)
   Genes: WP_029149976.1

41. 3-hydroxyacyl-CoA dehydratase (3-hydroxyoctadecanoyl-CoA) (ECOAH8), EC 4.2.1.134
   (S)-3-Hydroxyoctadecanoyl-CoA ⇌ H2O + Trans-Octadec-2-enoyl-CoA  (cytosol)
   Genes: WP_029149977.1

42. 3-hydroxyacyl-CoA dehydrogenase (3-oxododecanoyl-CoA) (HACD5), EC 1.1.1.35
   3-Oxododecanoyl-CoA + H+ + NADH ⇌ (S)-3-Hydroxydodecanoyl-CoA + NAD+  (cytosol)
   Genes: WP_029149977.1 or WP_036319648.1

43. 3-hydroxyacyl-CoA dehydrogenase (3-oxododecanoyl-CoA) (HACD5i), EC 1.1.1.35
   (S)-3-Hydroxydodecanoyl-CoA + NAD+ → 3-Oxododecanoyl-CoA + H+ + NADH  (cytosol)
   Genes: WP_029149977.1

44. 3-hydroxyacyl-CoA dehydrogenase (3-oxooctadecanoyl-CoA), peroxisomal (HACD8), EC 1.1.1.35
   3-Oxooctadecanoyl-CoA + H+ + NADH ⇌ (S)-3-Hydroxyoctadecanoyl-CoA + NAD+  (cytosol)
   Genes: WP_029149977.1 or WP_036319648.1

45. 3-hydroxyacyl-CoA dehydrogenase (3-oxooctadecanoyl-CoA) (HACD8i), EC 1.1.1.35
   (S)-3-Hydroxyoctadecanoyl-CoA + NAD+ → 3-Oxooctadecanoyl-CoA + H+ + NADH  (cytosol)
   Genes: WP_029149977.1

Genes: WP_029149976.1, WP_029150067.1, WP_029149880.1, WP_029149977.1, WP_036319648.1, WP_029151351.1, WP_029149883.1